One subsystem of EMBL GEMs Chryseobacterium aquaticum KCTC 12483, a genome-scale metabolic model of Chryseobacterium aquaticum KCTC 12483: 4 reactions and 2 genes.
The model file names no subsystems; reactions are grouped by the subsystem or pathway that their identifiers have in BiGG, VMH, KEGG or MetaCyc, so a group may be only a fragment of its pathway.

1. Acetyl-CoA synthetase, EC 6.2.1.1
   Acetate + ATP + Coenzyme A => Acetyl-CoA + AMP + Diphosphate  (cytosol)
   Genes: WP_056014946.1

2. Aldose reductase (acetol)
   Acetol + H+ + Nicotinamide adenine dinucleotide phosphate - reduced => (S)-Propane-1,2-diol + Nicotinamide adenine dinucleotide phosphate  (cytosol)

3. (S)-Malate:(acceptor) oxidoreductase, EC 1.1.5.4
   Flavin adenine dinucleotide oxidized + L-Malate => Flavin adenine dinucleotide reduced + Oxaloacetate  (cytosol)
   Genes: WP_056016551.1

4. D-lactate dehydrogenase, EC 1.1.1.28
   D-Lactate + Nicotinamide adenine dinucleotide <=> H+ + Nicotinamide adenine dinucleotide - reduced + Pyruvate  (cytosol)

Subsystem: Pyruvate metabolism